Organism: Sapayoa aenigma. Proteins placed by automatic annotation (unreviewed entries).

Sub-pathway: L-methionine from L-homocysteine (MetH route)
Step 1 of 1: methionine synthase (EC 2.1.1.13). Genes: Mtr_1 (SAPAEN_R14210, A0A7K7TGH2)
  (6S)-5-methyl-5,6,7,8-tetrahydrofolate + L-homocysteine = (6S)-5,6,7,8-tetrahydrofolate + L-methionine [RHEA:11172]

Not placed at a step:
Other members. Genes: Bhmt (SAPAEN_R11502, A0A7K7TDM7)

Pathway: L-methionine biosynthesis via de novo pathway (amino-acid biosynthesis) in Sapayoa aenigma.
